Pathway: Sulfur relay system - Sphingobacterium thalpophilum
KEGG pathway stha04122
Organism: Sphingobacterium thalpophilum (Prokaryotes > Bacteria > Bacteroidota > Sphingobacterium)
The steps and any description are KEGG's general ones. This genome's genes are matched to them by orthology.
Class: Genetic Information Processing > Folding, sorting and degradation

Interactions and regulation (reference wiring, genes placed by orthology):
- Key: -> activation, -| inhibition, => induced expression, =| repressed expression, --- binding, -+- dissociation, ..> indirect effect, -/- lost interaction, ... state change.
- nifS group (nifS, iscS_1, iscS_2, iscS_3) -> sseA
- moaD --- moeZ_3/moeZ_2
- moaD -> moaE
- nifS group -> moeZ_3/moeZ_2

Genes:
- nifS (NCTC11429_02717): Cysteine desulfurase [K04487; EC 2.8.1.7]
- iscS_1 (NCTC11429_03818): Cysteine desulfurase [K04487; EC 2.8.1.7]
- iscS_2 (NCTC11429_03971): Cysteine desulfurase [K04487; EC 2.8.1.7]
- iscS_3 (NCTC11429_05107): Cysteine desulfurase [K04487; EC 2.8.1.7]
- sseA (NCTC11429_02695): 3-mercaptopyruvate sulfurtransferase [K01011; EC 2.8.1.1, 2.8.1.2]
- mnmA (NCTC11429_00373): tRNA-specific 2-thiouridylase mnmA [K00566; EC 2.8.1.13]
- moaE (NCTC11429_03973): Molybdopterin synthase catalytic subunit [K03635; EC 2.8.1.12]
- moaA (NCTC11429_03978): Probable molybdopterin cofactor synthesis protein [K03639; EC 4.1.99.22]
- moaD (NCTC11429_03975): Sulfur carrier protein moaD [K03636]
- moeZ_3 (NCTC11429_04812): Probable adenylyltransferase/sulfurtransferase MoeZ [K21029; EC 2.7.7.80]
- moeZ_2 (NCTC11429_03974): Probable adenylyltransferase/sulfurtransferase MoeZ [K21147; EC 2.7.7.80, 2.7.7.-, 2.8.1.11, 2.8.1.-]
- moaC (NCTC11429_03972): Molybdenum cofactor biosynthesis protein [K03637; EC 4.6.1.17]
